A KEGG organism pathway
Organism: Ochotona princeps (American pika) (Eukaryotes > Animals > Mammals > Lagomorpha)
The steps and any description are KEGG's general ones. This genome's genes are matched to them by orthology.

## Interactions and regulation (reference wiring, genes placed by orthology)
* Key: -> activation, -| inhibition, => induced expression, =| repressed expression, --- binding, -+- dissociation, ..> indirect effect, -/- lost interaction, ... state change.
* TNFRSF1A -> FADD
* FADD -> CASP8
* CASP8 -> CASP7
* BID group (BID, BCL2L11, PMAIP1, BBC3) -| BCL2/BCL2L1
* BCL2/BCL2L1 -| BAX; BAK1
* DIABLO -| BIRC2 group (BIRC2, BIRC3, XIAP, BIRC5)
* BIRC2 group -| CASP9; CASP7; CASP3
* CASP9 -> CASP7; CASP3
* HTRA2 -| BIRC2 group
* SEPTIN4 -| BIRC2 group
* 101519014 [CYC] group (101519014 [CYC], 101526617 [CYC], 101527226 [CYC], 105941493 [CYC], 105941968 [CYC]) -> APAF1
* APAF1 -> CASP9
* MAPK8/MAPK9/MAPK10 -> APAF1 (indirect effect)
* NGFR -> FADD
* BCL2L1 -| BAK1

## Genes
* APAF1 (101517311): LOW QUALITY PROTEIN: apoptotic protease-activating factor 1 [K02084]
* BAX (101517703): apoptosis regulator BAX [K02159]
* BCL2 (101517543): apoptosis regulator Bcl-2 [K02161]
* CASP3 (101531640): caspase-3 isoform X1 [K02187; EC 3.4.22.56]
* FADD (101521668): FAS-associated death domain protein [K02373]
* BOK (101531769): Bcl-2-related ovarian killer protein [K02561]
* NGFR (101524731): tumor necrosis factor receptor superfamily member 16 [K02583]
* TNFRSF1A (101530319): tumor necrosis factor receptor superfamily member 1A [K03158]
* CASP7 (101528295): caspase-7 [K04397; EC 3.4.22.60]
* CASP8 (101521762): caspase-8 [K04398; EC 3.4.22.61]
* CASP9 (101526499): caspase-9 [K04399; EC 3.4.22.62]
* MAPK8 (101518695): mitogen-activated protein kinase 8 [K04440; EC 2.7.11.24]
* MAPK9 (101524844): mitogen-activated protein kinase 9 isoform X1 [K04440; EC 2.7.11.24]
* MAPK10 (101531453): mitogen-activated protein kinase 10 isoform X1 [K04440; EC 2.7.11.24]
* BCL2L1 (101518143): bcl-2-like protein 1 [K04570]
* XIAP (101530290): E3 ubiquitin-protein ligase XIAP [K04725; EC 2.3.2.27]
* BID (101530204): LOW QUALITY PROTEIN: BH3-interacting domain death agonist [K04726]
* BECN2 (101525966): beclin-2 [K08334]
* BECN1 (101531849): beclin-1 isoform X1 [K08334]
* HTRA2 (101517086): serine protease HTRA2, mitochondrial isoform X1 [K08669; EC 3.4.21.108]
* BIRC5 (101522332): baculoviral IAP repeat-containing protein 5 [K08731]
* 101519014: cytochrome c [K08738]
* 101526617: cytochrome c [K08738]
* 101527226: cytochrome c [K08738]
* 105941493: cytochrome c [K08738]
* 105941968: cytochrome c [K08738]
* PMAIP1 (105942711): phorbol-12-myristate-13-acetate-induced protein 1 [K10131]
* BBC3 (101534750): bcl-2-binding component 3 isoform X2 [K10132]
* DIABLO (101518096): diablo [K10522]
* BIRC6 (101526959): baculoviral IAP repeat-containing protein 6 isoform X3 [K10586; EC 2.3.2.23]
* BAK1 (101516199): bcl-2 homologous antagonist/killer [K14021]
* BIRC2 (101526404): baculoviral IAP repeat-containing protein 2 [K16060]
* BIRC3 (101529445): baculoviral IAP repeat-containing protein 3 [K16060]
* BCL2L11 (101529966): bcl-2-like protein 11 isoform X1 [K16341]
* SEPTIN4 (101532880): septin-4 isoform X3 [K16943]

Name of this pathway: Apoptosis - multiple species - Ochotona princeps (American pika)
KEGG pathway opi04215
Class: Cellular Processes > Cell growth and death
